D-ribose degradation in Fonsecaea nubica

Class: Carbohydrate metabolism. Proteins placed by automatic annotation (unreviewed entries).

Sub-pathway: D-ribose 5-phosphate from beta-D-ribopyranose
Step 2 of 2: ribokinase (EC 2.7.1.15). Genes: AYO20_11238 (A0A178BWX3), AYO20_01955 (A0A178D9B9)
  D-ribose + ATP = D-ribose 5-phosphate + ADP + H(+) [RHEA:13697]
